Organism: Zoysia japonica ssp. nagirizaki
Source: MapMan bin assignment (PLAZA 5.0)

Genes assigned to this bin (10):
Zjn_sc00029.1.g04120.1.sm.mkhc, Zjn_sc00012.1.g03130.1.sm.mkhc, Zjn_sc00011.1.g01640.1.sm.mkhc, Zjn_sc00027.1.g03430.1.sm.mkhc, Zjn_sc00039.1.g05130.1.sm.mkhc, Zjn_sc00003.1.g08930.1.sm.mkhc, Zjn_sc00018.1.g05610.1.sm.mkhc, Zjn_sc00037.1.g01570.1.sm.mkhc, Zjn_sc00002.1.g11160.1.sm.mkhc, Zjn_sc00036.1.g03520.1.sm.mkhc

MapMan bin: Solute transport > porins > voltage-gated anion channel (VDAC)
Identifier: 24.4.1
Parent bin: Solute transport > porins
